# Inflammatory mediator regulation of TRP channels - Desmodus rotundus (common vampire bat)
KEGG pathway dro04750
Organism: Desmodus rotundus (common vampire bat) (Eukaryotes > Animals > Mammals > Chiroptera)
Genes are placed on KEGG's reference pathway by orthology. The organism may not use every step.
Class: Organismal Systems > Sensory system

The TRP channels that exhibit a unique response to temperature have been given the name thermo-TRPs. Among all thermo- TRP channels, TRPV1-4, TRPM8, and TRPA1 are expressed in subsets of nociceptive dorsal root ganglion (DRG) neuron cell bodies including their peripheral and central projections. These channels can be modulated indirectly by inflammatory mediators such as PGE2, bradykinin, ATP, NGF, and proinflammatory cytokines that are generated during tissue injury. While the noxious heat receptor TRPV1 is sensitized (that is, their excitability can be increased) by post-translational modifications upon activation of G-protein coupled receptors (GPCRs) or tyrosine kinase receptors, the receptors for inflammatory mediators, the same action appears to mainly desensitize TRPM8, the main somatic innocuous cold sensor. This aforementioned sensitization could allow the receptor to become active at body temperature, so it not only contributes toward thermal hypersensitivity but also is possibly a substrate for ongoing persistent pain.

## Interactions and regulation (reference wiring, genes placed by orthology)
Prostaglandin E2 activates PTGER2/PTGER4.
PTGER2/PTGER4 activates GNAS/112303827 [GNAS].
GNAS/112303827 [GNAS] activates ADCY1 group (ADCY1, ADCY2, ADCY3, ADCY4, ADCY5, ADCY6, ADCY7, ADCY8, ADCY9).
ADCY1 group activates 3',5'-Cyclic AMP.
3',5'-Cyclic AMP activates PRKACB/PRKACA.
PRKACB/PRKACA activates TRPV1 by phosphorylation.
PRKACB/PRKACA indirectly activates TRPV4.
PRKACB/PRKACA indirectly inhibits TRPM8.
Serotonin activates HTR2B/HTR2C/HTR2A.
HTR2B/HTR2C/HTR2A activates 112300359 [GNAQ].
112300359 [GNAQ] activates PLA2G4A group (PLA2G4A, PLA2G4D, PLA2G4E, PLA2G4F, PLA2G6) and PLCB4 group (PLCB4, PLCB2, PLCB1, PLCB3).
PLA2G4A group activates Arachidonate.
PLCB4 group activates D-myo-Inositol 1,4,5-trisphosphate and Diacylglycerol.
D-myo-Inositol 1,4,5-trisphosphate activates ITPR1/ITPR2/ITPR3.
Diacylglycerol activates PRKCE.
PRKCE activates PPP1CB/PPP1CA/PPP1CC and TRPV1.
PRKCE activates TRPA1 by phosphorylation.
PPP1CB/PPP1CA/PPP1CC inhibits TRPM8 by dephosphorylation.
KNG1/112305188 [KNG] activates BDKRB1/BDKRB2.
BDKRB1/BDKRB2 activates 112300359 [GNAQ].
PLA2G4A group activates Arachidonate/(5Z,7E,9E,14Z,17Z)-Icosapentaenoate and Lysophospholipid.
Arachidonate/(5Z,7E,9E,14Z,17Z)-Icosapentaenoate inhibits TRPM8.
Lysophospholipid activates TRPM8.
5,6-EET/8,9-EET activates TRPV4.
F2RL1 activates 112300359 [GNAQ].
Diacylglycerol activates PRKCA group (PRKCA, PRKCB, PRKCG, PRKCD, PRKCE, PRKCH, PRKCQ).
PRKCA group activates TRPV4 by phosphorylation.
Histamine activates HRH1.
HRH1 activates 112300359 [GNAQ].
ATP activates P2RY2.
P2RY2 activates 112300359 [GNAQ].
Calcium cation activates PRKCE and TRPA1.
12(S)-HPETE activates TRPV1.
H+ activates TRPV1 and ASIC1 group (ASIC1, ASIC2, ASIC3, ASIC4, ASIC5).
Calcium cation activates TRPV1 and CALML3 group (CALML3, CALML4, CALM1, CALM3, CALML6, CALM2, 112321120 [CALM], 112301078 [CALM]).
CALML3 group activates CAMK2G group (CAMK2G, CAMK2B, CAMK2D, CAMK2A).
CAMK2G group activates TRPV1 by phosphorylation.
Capsaicin activates TRPV1.
12(S)-HPETE/15(S)-HPETE/5(S)-HETE activates TRPV1.
Phorbol activates TRPV4.
IL1B activates IL1R1/IL1RAP.
IL1R1/IL1RAP indirectly activates MAP2K3/MAP2K6.
MAP2K3/MAP2K6 activates MAPK14 group (MAPK14, MAPK12, MAPK13, MAPK11, MAPK9, MAPK8, MAPK10).
MAPK14 group indirectly activates TRPV1.
Resiniferatoxin activates TRPV1.
N-Arachidonyldopamine activates TRPV1.
Anandamide activates TRPV1.
Ethanol activates TRPV1.
IGF1 activates TRPV2.
(-)-Menthol activates TRPM8.
Icilin activates TRPM8.
1,8-Cineole activates TRPM8.
Cinnamaldehyde activates TRPA1.
Allyl isothiocyanate activates TRPA1.
Allicin activates TRPA1.
NGF activates NTRK1.
NTRK1 activates PLCG1/PLCG2 and PIK3CB group (PIK3CB, PIK3CD, PIK3CA, PIK3R1, PIK3R2, PIK3R3).
PIK3CB group activates PRKCD.
PRKCD activates SRC.
SRC activates TRPV1 by phosphorylation.
TRPV1 indirectly activates TRPV1.
PLCG1/PLCG2 activates Diacylglycerol and D-myo-Inositol 1,4,5-trisphosphate.
PRKCE activates TRPV1 by phosphorylation.
(+)-Camphor/(-)-Camphor activates TRPV3.
2-Aminoethyl diphenylborinate activates TRPV3.
Icilin activates TRPA1.

## Genes
KNG1 (112305173): kininogen-1 isoform X1 [K03898]
112305188: kininogen-1-like isoform X1 [K03898]
BDKRB1 (112310964): B1 bradykinin receptor [K03915]
BDKRB2 (112311203): B2 bradykinin receptor [K03916]
HTR2B (112307665): 5-hydroxytryptamine receptor 2B [K04157]
HTR2C (112308251): LOW QUALITY PROTEIN: 5-hydroxytryptamine receptor 2C [K04157]
HTR2A (112313639): 5-hydroxytryptamine receptor 2A [K04157]
HRH1 (112301248): histamine H1 receptor [K04149]
P2RY2 (112316016): P2Y purinoceptor 2 [K04269]
112300359: guanine nucleotide-binding protein G(q) subunit alpha [K04634]
PLA2G4A (112296687): cytosolic phospholipase A2 isoform X1 [K16342; EC 3.1.1.4]
PLA2G4D (112311060): cytosolic phospholipase A2 delta [K16342; EC 3.1.1.4]
PLA2G4E (112311538): cytosolic phospholipase A2 epsilon [K16342; EC 3.1.1.4]
PLA2G4F (112311539): cytosolic phospholipase A2 zeta [K16342; EC 3.1.1.4]
PLA2G6 (112321643): 85/88 kDa calcium-independent phospholipase A2 isoform X1 [K16343; EC 3.1.1.4]
ALOX12 (112308919): arachidonate 12-lipoxygenase, 12S-type isoform X1 [K00458; EC 1.13.11.31]
PLCB4 (112304122): 1-phosphatidylinositol 4,5-bisphosphate phosphodiesterase beta-4 isoform X1 [K05858; EC 3.1.4.11]
PLCB2 (112311437): 1-phosphatidylinositol 4,5-bisphosphate phosphodiesterase beta-2 isoform X1 [K05858; EC 3.1.4.11]
PLCB1 (112304255): 1-phosphatidylinositol 4,5-bisphosphate phosphodiesterase beta-1 isoform X1 [K05858; EC 3.1.4.11]
PLCB3 (112317151): 1-phosphatidylinositol 4,5-bisphosphate phosphodiesterase beta-3 [K05858; EC 3.1.4.11]
ITPR1 (112309625): inositol 1,4,5-trisphosphate receptor type 1 [K04958]
ITPR2 (112318382): LOW QUALITY PROTEIN: inositol 1,4,5-trisphosphate receptor type 2 [K04959]
ITPR3 (112302101): inositol 1,4,5-trisphosphate receptor type 3 [K04960]
PRKCE (112297947): protein kinase C epsilon type [K18050; EC 2.7.11.13]
PPP1CB (112297802): serine/threonine-protein phosphatase PP1-beta catalytic subunit [K06269; EC 3.1.3.16]
PPP1CA (112317227): serine/threonine-protein phosphatase PP1-alpha catalytic subunit [K06269; EC 3.1.3.16]
PPP1CC (112310655): serine/threonine-protein phosphatase PP1-gamma catalytic subunit [K06269; EC 3.1.3.16]
TRPA1 (112315574): transient receptor potential cation channel subfamily A member 1 [K04984]
TRPV1 (112308527): transient receptor potential cation channel subfamily V member 1 [K05222]
ASIC1 (112318305): acid-sensing ion channel 1 isoform X1 [K04829]
ASIC2 (112308603): acid-sensing ion channel 2 [K04828]
ASIC3 (112308343): LOW QUALITY PROTEIN: acid-sensing ion channel 3 [K04830]
ASIC4 (112308030): LOW QUALITY PROTEIN: acid-sensing ion channel 4 [K04831]
ASIC5 (112312682): acid-sensing ion channel 5 [K04832]
CALML3 (112322988): calmodulin-like protein 3 [K02183]
CALML4 (112311702): LOW QUALITY PROTEIN: calmodulin-like protein 4 [K02183]
CALM1 (112311250): calmodulin-1 [K02183]
112321120: calmodulin-like [K02183]
CALM3 (112312926): calmodulin-3 [K02183]
CALML6 (112299615): calmodulin-like protein 6 [K02183]
112301078: calmodulin-beta-like [K02183]
CALM2 (112297939): calmodulin-2 [K02183]
CAMK2G (112305463): calcium/calmodulin-dependent protein kinase type II subunit gamma [K04515; EC 2.7.11.17]
CAMK2B (112306861): calcium/calmodulin-dependent protein kinase type II subunit beta isoform X1 [K04515; EC 2.7.11.17]
CAMK2D (112312435): calcium/calmodulin-dependent protein kinase type II subunit delta isoform X1 [K04515; EC 2.7.11.17]
CAMK2A (112319561): calcium/calmodulin-dependent protein kinase type II subunit alpha isoform X1 [K04515; EC 2.7.11.17]
IL1B (112302944): interleukin-1 beta [K04519]
IL1R1 (112315147): interleukin-1 receptor type 1 [K04386]
IL1RAP (112301004): interleukin-1 receptor accessory protein [K04723]
MAP2K3 (112308621): dual specificity mitogen-activated protein kinase kinase 3 [K04432; EC 2.7.12.2]
MAP2K6 (112316519): dual specificity mitogen-activated protein kinase kinase 6 [K04433; EC 2.7.12.2]
MAPK14 (112302047): mitogen-activated protein kinase 14 isoform X1 [K04441; EC 2.7.11.24]
MAPK12 (112321896): mitogen-activated protein kinase 12 [K04441; EC 2.7.11.24]
MAPK13 (112302140): mitogen-activated protein kinase 13 [K04441; EC 2.7.11.24]
MAPK11 (112322057): mitogen-activated protein kinase 11-like [K04441; EC 2.7.11.24]
MAPK9 (112296379): mitogen-activated protein kinase 9 isoform X1 [K04440; EC 2.7.11.24]
MAPK8 (112305558): mitogen-activated protein kinase 8 isoform X1 [K04440; EC 2.7.11.24]
MAPK10 (112317841): mitogen-activated protein kinase 10 isoform X1 [K04440; EC 2.7.11.24]
NGF (112313781): beta-nerve growth factor [K02582]
NTRK1 (112315668): high affinity nerve growth factor receptor [K03176; EC 2.7.10.1]
PLCG1 (112303845): 1-phosphatidylinositol 4,5-bisphosphate phosphodiesterase gamma-1 isoform X1 [K01116; EC 3.1.4.11]
PLCG2 (112300725): 1-phosphatidylinositol 4,5-bisphosphate phosphodiesterase gamma-2 [K05859; EC 3.1.4.11]
PIK3CB (112310002): phosphatidylinositol 4,5-bisphosphate 3-kinase catalytic subunit beta isoform isoform X1 [K00922; EC 2.7.1.153]
PIK3CD (112299448): phosphatidylinositol 4,5-bisphosphate 3-kinase catalytic subunit delta isoform [K00922; EC 2.7.1.153]
PIK3CA (112307667): phosphatidylinositol 4,5-bisphosphate 3-kinase catalytic subunit alpha isoform [K00922; EC 2.7.1.153]
PIK3R1 (112321016): phosphatidylinositol 3-kinase regulatory subunit alpha isoform X1 [K02649]
PIK3R2 (112305224): phosphatidylinositol 3-kinase regulatory subunit beta [K02649]
PIK3R3 (112314466): phosphoinositide-3-kinase regulatory subunit alpha/beta/delta [K02649]
PRKCD (112301220): protein kinase C delta type isoform X1 [K06068; EC 2.7.11.13]
SRC (112303920): proto-oncogene tyrosine-protein kinase Src [K05704; EC 2.7.10.2]
TRPM8 (112307806): transient receptor potential cation channel subfamily M member 8 [K04983]
PTGER2 (112311151): prostaglandin E2 receptor EP2 subtype [K04259]
PTGER4 (112320979): prostaglandin E2 receptor EP4 subtype [K04261]
GNAS (112303826): guanine nucleotide-binding protein G(s) subunit alpha isoforms XLas isoform X1 [K04632]
112303827: neuroendocrine secretory protein 55-like [K04632]
ADCY1 (112306844): adenylate cyclase type 1 [K08041; EC 4.6.1.1]
ADCY2 (112321008): adenylate cyclase type 2 [K08042; EC 4.6.1.1]
ADCY3 (112297750): adenylate cyclase type 3 [K08043; EC 4.6.1.1]
ADCY4 (112300586): adenylate cyclase type 4 [K08044; EC 4.6.1.1]
ADCY5 (112320488): adenylate cyclase type 5 [K08045; EC 4.6.1.1]
ADCY6 (112318673): adenylate cyclase type 6 isoform X1 [K08046; EC 4.6.1.1]
ADCY7 (112296774): adenylate cyclase type 7 [K08047; EC 4.6.1.1]
ADCY8 (112315487): adenylate cyclase type 8 isoform X1 [K08048; EC 4.6.1.1]
ADCY9 (112298360): adenylate cyclase type 9 [K08049; EC 4.6.1.1]
PRKACB (112309395): cAMP-dependent protein kinase catalytic subunit beta [K04345; EC 2.7.11.11]
PRKACA (112301523): cAMP-dependent protein kinase catalytic subunit alpha [K04345; EC 2.7.11.11]
TRPV4 (112310589): transient receptor potential cation channel subfamily V member 4 [K04973]
F2RL1 (112307517): proteinase-activated receptor 2 [K04234]
112300219: cytochrome P450 2C23-like [K07413; EC 1.14.14.1]
112314476: cytochrome P450 4A6 [K07425; EC 1.14.14.80]
PRKCA (112316515): protein kinase C alpha type [K02677; EC 2.7.11.13]
PRKCB (112304830): protein kinase C beta type [K19662; EC 2.7.11.13]
PRKCG (112321262): protein kinase C gamma type [K19663; EC 2.7.11.13]
PRKCH (112311270): protein kinase C eta type [K18051; EC 2.7.11.13]
PRKCQ (112320743): protein kinase C theta type isoform X1 [K18052; EC 2.7.11.13]
IGF1 (112321846): insulin-like growth factor I isoform X1 [K05459]
TRPV2 (112308658): transient receptor potential cation channel subfamily V member 2 isoform X1 [K04971]
TRPV3 (112308804): transient receptor potential cation channel subfamily V member 3 isoform X1 [K04972]

## Compounds on the reference map, across all species
ATP; Calcium cation; H+; Diacylglycerol; Arachidonate; Histamine; (-)-Menthol; Ethanol; 3',5'-Cyclic AMP; Prostaglandin E2; Serotonin; (+)-Camphor; (-)-Camphor; Cinnamaldehyde; D-myo-Inositol 1,4,5-trisphosphate; Sodium cation; Leukotriene B4; (15S)-15-Hydroxy-5,8,11-cis-13-trans-eicosatetraenoate; 5(S)-HETE; 12(S)-HPETE; 15(S)-HPETE; Lysophospholipid; Capsaicin; Allicin; Phorbol; Resiniferatoxin; 1,8-Cineole; Anandamide; (5Z,7E,9E,14Z,17Z)-Icosapentaenoate; N-Arachidonyldopamine; 5,6-EET; 8,9-EET; Allyl isothiocyanate; Icilin; 2-Aminoethyl diphenylborinate

## Related pathways
Arachidonic acid metabolism; MAPK signaling pathway; Calcium signaling pathway
